DNA damage response > nucleotide excision repair (NER) > multi-functional TFIIh complex > core module > subunit SSL1
Cenchrus purpureus, MapMan bin assignment (PLAZA 5.0)

Identifier: 14.6.3.2.2
Parent bin: DNA damage response > nucleotide excision repair (NER) > multi-functional TFIIh complex > core module

Genes assigned to this bin (2):
- GWHGAORA022327
- GWHGAORA062274
